Organism: Motilimonas pumila. Proteins placed by automatic annotation (unreviewed entries).

Sub-pathway: 2-oxobutanoate from L-threonine
Step 1 of 1: threonine ammonia-lyase (EC 4.3.1.19). Genes: ilvA (D1Z90_06045, A0A418YHD3)
  L-threonine = 2-oxobutanoate + NH4(+) [RHEA:22108]

Sub-pathway: L-isoleucine from 2-oxobutanoate
Step 1 of 4: acetolactate synthase (EC 2.2.1.6). Genes: D1Z90_10585 (A0A418YEI6), D1Z90_10590 (A0A418YEU6), D1Z90_09465 (A0A418YF89), ilvB (D1Z90_09460, A0A418YF93), D1Z90_06060 (A0A418YHS9)
  2 pyruvate + H(+) = (2S)-2-acetolactate + CO2 [RHEA:25249]
Step 2 of 4: ketol-acid reductoisomerase (NADP(+)) (EC 1.1.1.86); ketol-acid reductoisomerase [NAD(P)(+)] (EC 1.1.1.383). Genes: ilvC (D1Z90_03880, A0A418YIZ1)
  (2R)-2,3-dihydroxy-3-methylbutanoate + NADP(+) = (2S)-2-acetolactate + NADPH + H(+) [RHEA:22068]
  (2R,3R)-2,3-dihydroxy-3-methylpentanoate + NADP(+) = (S)-2-ethyl-2-hydroxy-3-oxobutanoate + NADPH + H(+) [RHEA:13493]
Step 3 of 4: dihydroxy-acid dehydratase (EC 4.2.1.9). Genes: ilvD (D1Z90_06050, A0A418YHI2)
  (2R,3R)-2,3-dihydroxy-3-methylpentanoate = (S)-3-methyl-2-oxopentanoate + H2O [RHEA:27694]
  (2R)-2,3-dihydroxy-3-methylbutanoate = 3-methyl-2-oxobutanoate + H2O [RHEA:24809]
Step 4 of 4: branched-chain-amino-acid transaminase (EC 2.6.1.42). Genes: D1Z90_16720 (A0A418YB29)
  L-valine + 2-oxoglutarate = 3-methyl-2-oxobutanoate + L-glutamate [RHEA:24813]
  L-leucine + 2-oxoglutarate = 4-methyl-2-oxopentanoate + L-glutamate [RHEA:18321]
  L-isoleucine + 2-oxoglutarate = (S)-3-methyl-2-oxopentanoate + L-glutamate [RHEA:24801]

Pathway: L-isoleucine biosynthesis (amino-acid biosynthesis) in Motilimonas pumila.
